Target: A0A8I5Y742
Organism: Rattus norvegicus (translated from human by orthology)
Identifier: A0A8I5Y742

Regulation collected from pathway and interaction resources:
- Foxp3 regulates transcription of A0A8I5Y742 [HTRIdb; PMID 20554955]